Protein translocation > chloroplast > thylakoid membrane SRP insertion system > SRP receptor protein (cpFtsY)
Oryza sativa Kitaake, MapMan bin assignment (PLAZA 5.0)

Identifier: 23.1.7.4
Parent bin: Protein translocation > chloroplast > thylakoid membrane SRP insertion system

Genes assigned to this bin (1):
- OsKitaake01g478800
